# Glutathione metabolism - Fulvivirga maritima
KEGG pathway fmm00480
Organism: Fulvivirga maritima (Prokaryotes > Bacteria > Bacteroidota > Fulvivirga)
The steps and any description are KEGG's general ones. This genome's genes are matched to them by orthology.
Class: Metabolism > Metabolism of other amino acids

[Reactions]
  L-Glutamate => gamma-L-Glutamyl-L-cysteine. ATP + L-Glutamate + L-Cysteine <=> ADP + Orthophosphate + gamma-L-Glutamyl-L-cysteine (R00894, EC 6.3.2.2). Catalysed by glutamate---cysteine ligase / carboxylate-amine ligase: LVD15_10005.
  5-Oxoproline => L-Glutamate. ATP + 5-Oxoproline + 2 H2O <=> ADP + Orthophosphate + L-Glutamate (R00251, EC 3.5.2.9). Catalysed by 5-oxoprolinase (ATP-hydrolysing): LVD15_05420.
  NADPH + Glutathione disulfide => NADP+ + Glutathione. 2 Glutathione + NADP+ <=> Glutathione disulfide + NADPH + H+ (R00115, EC 1.8.1.7). Catalysed by glutathione reductase (NADPH): LVD15_15780.
  Glutathione => Glutathione disulfide. Hydrogen peroxide + 2 Glutathione <=> Glutathione disulfide + 2 H2O (R00274, EC 1.11.1.9). Catalysed by glutathione peroxidase: LVD15_02625, LVD15_17340.
  Cys-Gly => Glycine + L-Cysteine. Cys-Gly + H2O <=> L-Cysteine + Glycine (R00899, EC 3.4.11.2). Catalysed by aminopeptidase N: LVD15_03310, LVD15_18080.
  R-S-Cysteinylglycine => S-Substituted L-cysteine + Glycine. R-S-Cysteinylglycine + H2O <=> S-Substituted L-cysteine + Glycine (R04951, EC 3.4.11.2). Catalysed by aminopeptidase N: LVD15_03310, LVD15_18080.
  NADP+ => NADPH. Isocitrate + NADP+ <=> 2-Oxoglutarate + CO2 + NADPH + H+ (R00267, EC 1.1.1.42). Catalysed by isocitrate dehydrogenase: LVD15_04960.
  NADP+ => NADPH. 6-Phospho-D-gluconate + NADP+ <=> D-Ribulose 5-phosphate + CO2 + NADPH + H+ (R01528, EC 1.1.1.44). Catalysed by 6-phosphogluconate dehydrogenase: gndA (LVD15_26625).
  NADP+ => NADPH. beta-D-Glucose 6-phosphate + NADP+ <=> D-Glucono-1,5-lactone 6-phosphate + NADPH + H+ (R02736, EC 1.1.1.363, 1.1.1.49). Catalysed by glucose-6-phosphate 1-dehydrogenase: zwf (LVD15_26620).
  Putrescine => Spermidine. S-Adenosylmethioninamine + Putrescine <=> 5'-Methylthioadenosine + Spermidine (R01920, EC 2.5.1.16). Catalysed by spermidine synthase: LVD15_00500.
  Cadaverine => Aminopropylcadaverine. S-Adenosylmethioninamine + Cadaverine <=> 5'-Methylthioadenosine + Aminopropylcadaverine (R08359, EC 2.5.1.16). Catalysed by spermidine synthase: LVD15_00500.
